Pathway: Bacterial secretion system - Chromobacterium phragmitis IIBBL 274-1
KEGG pathway chrb03070
Organism: Chromobacterium phragmitis IIBBL 274-1 (Prokaryotes > Bacteria > Betaproteobacteria > Chromobacterium)
The steps and any description are KEGG's general ones. This genome's genes are matched to them by orthology.
Class: Environmental Information Processing > Membrane transport

Gram-negative bacteria secrete a wide range of proteins whose functions include biogenesis of organelles, such as pilli and flagella, nutrient acquisition, virulence, and efflux of drugs and other toxins. Six distinct secretion systems have been shown to mediate protein export through the inner and outer membranes of Gram-negative bacteria. These pathways are highly conserved throughout the Gram-negative bacterial species. In Gram-positive bacteria, secreted proteins are commonly translocated across the single membrane by the Sec pathway or the two-arginine (Tat) pathway.

## Genes
  DK843_10145: type I secretion system [K12340]
  DK843_12295: hemolysin secretion protein D [K11003]
  DK843_12300: type I secretion system permease/ATPase [K11004]
  DK843_02340: EscF/YscF/HrpA family type III secretion system needle major subunit [K03221]
  DK843_17480: EscF/YscF/HrpA family type III secretion system needle major subunit [K03221]
  DK843_17460: EscC/YscC/HrcC family type III secretion system outer membrane ring protein [K03219]
  DK843_17495: EscJ/YscJ/HrcJ family type III secretion inner membrane ring protein [K03222]
  DK843_17420: EscR/YscR/HrcR family type III secretion system export apparatus protein [K03226]
  DK843_17425: EscS/YscS/HrcS family type III secretion system export apparatus protein [K03227]
  DK843_17430: EscT/YscT/HrcT family type III secretion system export apparatus protein [K03228]
  DK843_17435: EscU/YscU/HrcU family type III secretion system export apparatus switch protein [K03229]
  DK843_03100: EscV/YscV/HrcV family type III secretion system export apparatus protein [K03230]
  DK843_17410: EscV/YscV/HrcV family type III secretion system export apparatus protein [K03230]
  DK843_17405: EscN/YscN/HrcN family type III secretion system ATPase [K03224; EC 7.4.2.8]
  DK843_03075: YscQ/HrcQ family type III secretion apparatus protein [K03225]
  DK843_17390: hypothetical protein [K03225]
  gspD (DK843_09700): type II secretion system protein GspD [K02453]
  gspF (DK843_09690): type II secretion system protein GspF [K02455]
  gspG (DK843_09685): type II secretion system protein GspG [K02456]
  gspH (DK843_09680): type II secretion system protein GspH [K02457]
  gspI (DK843_09675): type II secretion system protein GspI [K02458]
  DK843_09670: hypothetical protein [K02459]
  DK843_09665: hypothetical protein [K02460]
  DK843_09660: hypothetical protein [K02461]
  DK843_09655: hypothetical protein [K02462]
  gspE (DK843_09695): type II secretion system protein GspE [K02454; EC 7.4.2.8]
  secD (DK843_19830): protein translocase subunit SecD [K03072]
  DK843_19825: protein translocase subunit SecF [K03074]
  DK843_15955: preprotein translocase subunit SecE [K03073]
  DK843_17655: preprotein translocase subunit SecG [K03075]
  DK843_16125: preprotein translocase subunit SecY [K03076]
  yajC (DK843_19835): preprotein translocase subunit YajC [K03210]
  DK843_14900: membrane protein insertase YidC [K03217]
  DK843_15490: preprotein translocase subunit SecA [K03070; EC 7.4.2.8]
  DK843_15915: signal recognition particle-docking protein FtsY [K03110]
  DK843_18630: protein-export chaperone SecB [K03071]
  DK843_09790: signal recognition particle protein [K03106; EC 3.6.5.4]
  DK843_11690: Sec-independent protein translocase subunit TatA [K03116]
  tatB (DK843_11685): twin-arginine translocase subunit TatB [K03117]
  tatC (DK843_11680): twin-arginine translocase subunit TatC [K03118]
  DK843_22230: hemolysin activation protein [K11017]
  DK843_22235: hypothetical protein [K11016]
  DK843_14775: type VI secretion system tip protein VgrG [K11904]
  DK843_14780: type VI secretion system tip protein VgrG [K11904]
  DK843_17105: type VI secretion system tip protein VgrG [K11904]
  DK843_17165: type VI secretion system tip protein VgrG [K11904]
  DK843_17545: type VI secretion system tip protein VgrG [K11904]
  DK843_20300: type VI secretion system tip protein VgrG [K11904]
  DK843_17155: type VI secretion system tube protein Hcp [K11903]
  tssJ (DK843_17125): type VI secretion system lipoprotein TssJ [K11906]
  icmF (DK843_17135): type VI secretion system membrane subunit TssM [K11891]
  DK843_17115: type VI secretion system protein ImpK [K11892]
  clpV (DK843_17215): type VI secretion system ATPase TssH [K11907]
